Pathway: Arachidonic acid metabolism - Streptomyces violaceusniger
KEGG pathway svl00590
Organism: Streptomyces violaceusniger (Prokaryotes > Bacteria > Actinomycetota > Streptomyces)
The steps and any description are KEGG's general ones. This genome's genes are matched to them by orthology.
Class: Metabolism > Lipid metabolism

## Reactions
Prostaglandin E2 => Prostaglandin F2alpha. Prostaglandin F2alpha + NADP+ <=> Prostaglandin E2 + NADPH + H+ (R02581, EC 1.1.1.184, 1.1.1.189). Catalysed by carbonyl reductase 1: Strvi_3397.
